Biotin metabolism in unclassified Blautia (metagenomic species pangenome msp_0756)
Subsystem of Gut microbiome atlas model msp_0756, a genome-scale metabolic model of unclassified Blautia (metagenomic species pangenome msp_0756). It holds 3 reactions.
The model file names no subsystems; reactions are grouped by the subsystem or pathway that their identifiers have in BiGG, VMH, KEGG or MetaCyc, so a group may be only a fragment of its pathway.

1. Biotin:CoA ligase (AMP-forming) (rxn00792), EC 6.2.1.11, 6.3.4.9, 6.3.4.10, 6.3.4.11, 6.3.4.15
   PPi + Biotinyl-5-AMP -> ATP + H+ + BIOT  (cytosol)

2. 7,8-Diaminononanoate:carbon-dioxide cyclo-ligase (rxn02277), EC 6.3.3.3
   ATP + CO2 + 7-8-Diaminononanoate -> ADP + Phosphate + 3 H+ + Dethiobiotin  (cytosol)

3. Biotinyl-5'-AMP:apo-[carboxylase] ligase (AMP-forming) (rxn06864), EC 6.3.4.9, 6.3.4.10, 6.3.4.11, 6.3.4.15
   Biotinyl-5-AMP + Apo-[carboxylase] -> AMP + Holo-[carboxylase]  (cytosol)